Organism: Thermogutta terrifontis R1, genome GCF_002277955.1 (Planctomycetota); 7 of 9 orthologous groups of one pathway present.

- NadB, Aspartate oxidase (COG0029; EC 1.4.3.16): THTE_RS12865 (WP_237260142.1, 544 aa)
- NadA, Quinolinate synthase (COG0379; EC 2.5.1.72): THTE_RS02770 (WP_095414004.1, 382 aa)
- NadC, Nicotinate-nucleotide pyrophosphorylase (COG0157; EC 2.4.2.19): THTE_RS08920 (WP_095415107.1, 305 aa)
- PncB, Nicotinate phosphoribosyltransferase (COG1488; EC 6.3.4.21): THTE_RS06505 (WP_095414668.1, 483 aa)
- NadD, Nicotinate mononucleotide adenylyltransferase (COG1057; EC 2.7.7.18): THTE_RS04755 (WP_237260202.1, 229 aa)
- NadE, NAD+ synthase (COG0171; EC 6.3.1.5): THTE_RS06510 (WP_095414669.1, 665 aa)
- PncC, Nicotinamide mononucleotide deamidase (COG1546; EC 3.5.1.42): THTE_RS00910 (WP_095413659.1, 390 aa), THTE_RS13445 (WP_095415913.1, 425 aa)
Not found in this genome: NadR (COG1056), NadR3 (COG3172)

Pathway or system: NAD biosynthesis.
